EMBL GEMs Parageobacillus caldoxylosilyticus NBRC 107762: Methylglyoxal Metabolism
Organism: Parageobacillus caldoxylosilyticus NBRC 107762
4 reactions and 9 genes.
The model file names no subsystems; reactions are grouped by the subsystem or pathway that their identifiers have in BiGG, VMH, KEGG or MetaCyc, so a group may be only a fragment of its pathway.

reaction | equation | compartment | EC | gene rule | PMID
MGSA: Methylglyoxal synthase | Dihydroxyacetone phosphate → Methylglyoxal + Phosphate | cytosol | 4.2.3.3 | BV455_RS06890 or mgsA (can also be spontaneous) | -
ALR2: Aldose reductase (methylglyoxal) | H+ + Methylglyoxal + NADPH → Acetol + NADP+ | cytosol | 1.1.1.- | BV455_RS17350 or BV455_RS18210 | -
LGTHL: Lactoylglutathione lyase | Reduced glutathione + Methylglyoxal → (R)-S-Lactoylglutathione | cytosol | 4.4.1.5 | WP_042408294.1 or WP_042410303.1 or WP_042411435.1 | -
GLYOX: Hydroxyacylglutathione hydrolase | H2O + (R)-S-Lactoylglutathione → Reduced glutathione + H+ + D-Lactate | cytosol | 3.1.2.6 | BV455_RS14310 or WP_017436641.1 | -

Genes: BV455_RS17350, BV455_RS18210, BV455_RS14310, WP_017436641.1, WP_042408294.1, WP_042410303.1, WP_042411435.1, BV455_RS06890, mgsA